1,4-dihydroxy-2-naphthoate biosynthesis in Halorubrum salinarum

Class: Quinol/quinone metabolism. Proteins placed by automatic annotation (unreviewed entries).

Sub-pathway: 1,4-dihydroxy-2-naphthoate from chorismate
Step 2 of 7: 2-succinyl-5-enolpyruvyl-6-hydroxy-3-cyclohexene-1-carboxylic-acid synthase (EC 2.2.1.9). Genes: menD (HPS36_14715, A0A7D4BTB7)
  isochorismate + 2-oxoglutarate + H(+) = 5-enolpyruvoyl-6-hydroxy-2-succinyl-cyclohex-3-ene-1-carboxylate + CO2 [RHEA:25593]
Step 4 of 7: o-succinylbenzoate synthase (EC 4.2.1.113). Genes: menC (HPS36_00890, A0A7D3XYQ2)
  (1R,6R)-6-hydroxy-2-succinyl-cyclohexa-2,4-diene-1-carboxylate = 2-succinylbenzoate + H2O [RHEA:10196]
Step 6 of 7: 1,4-dihydroxy-2-naphthoyl-CoA synthase (EC 4.1.3.36). Genes: menB (HPS36_10200, A0A7D4C644)
  2-succinylbenzoyl-CoA + H(+) = 1,4-dihydroxy-2-naphthoyl-CoA + H2O [RHEA:26562]
